Organism: Denitrificimonas caeni CE14, genome GCF_027498055.1 (Gammaproteobacteria); 9 of 9 orthologous groups of one pathway present.

- LpxA, Acyl-[acyl carrier protein]--UDP-N-acetylglucosamine O-acyltransferase (COG1043; EC 2.3.1.129): O6P33_RS11525 (WP_269817920.1, 258 aa)
  a (3R)-hydroxyacyl-[ACP] + UDP-N-acetyl-alpha-D-glucosamine = a UDP-3-O-[(3R)-3-hydroxyacyl]-N-acetyl-alpha-D-glucosamine + holo-[ACP]
- LpxC, UDP-3-O-acyl-N-acetylglucosamine deacetylase (COG0774; EC 3.5.1.108): O6P33_RS12890 (WP_269818168.1, 303 aa)
  a UDP-3-O-[(3R)-3-hydroxyacyl]-N-acetyl-alpha-D-glucosamine + H2O = a UDP-3-O-[(3R)-3-hydroxyacyl]-alpha-D-glucosamine + acetate
- LpxD, UDP-3-O-[3-hydroxymyristoyl] glucosamine N-acyltransferase (COG1044; EC 2.3.1.191): O6P33_RS11955 (WP_269818002.1, 192 aa)
  a UDP-3-O-[(3R)-3-hydroxyacyl]-alpha-D-glucosamine + a (3R)-hydroxyacyl-[ACP] = a UDP-2-N,3-O-bis[(3R)-3-hydroxyacyl]-alpha-D-glucosamine + holo-[ACP] + H(+)
- LpxB, Lipid A disaccharide synthetase (COG0763; EC 2.4.1.182): O6P33_RS11520 (WP_269817919.1, 386 aa)
  a lipid X + a UDP-2-N,3-O-bis[(3R)-3-hydroxyacyl]-alpha-D-glucosamine = a lipid A disaccharide + UDP + H(+)
- LpxK, Tetraacyldisaccharide-1-P 4'-kinase (Lipid A 4'-kinase) (COG1663; EC 2.7.1.130): O6P33_RS06060 (WP_269819306.1, 334 aa)
  a lipid A disaccharide + ATP = a lipid IVA + ADP + H(+)
- KdsA, 3-deoxy-D-manno-octulosonic acid (KDO) 8-phosphate synthase (COG2877; EC 2.5.1.55): O6P33_RS07080 (WP_269817096.1, 281 aa)
  D-arabinose 5-phosphate + phosphoenolpyruvate + H2O = 3-deoxy-alpha-D-manno-2-octulosonate-8-phosphate + phosphate
- KdsB, CMP-2-keto-3-deoxyoctulosonic acid synthetase (COG1212; EC 2.7.7.38): O6P33_RS06070 (WP_269819308.1, 254 aa), O6P33_RS12025 (WP_269818014.1, 248 aa)
  3-deoxy-alpha-D-manno-oct-2-ulosonate + CTP = CMP-3-deoxy-beta-D-manno-octulosonate + diphosphate
- KdtA, 3-deoxy-D-manno-octulosonic-acid transferase (COG1519; EC 2.4.99.12;EC 2.4.99.13): O6P33_RS01045 (WP_269818406.1, 428 aa)
  a lipid IVA + CMP-3-deoxy-beta-D-manno-octulosonate = an alpha-Kdo-(2->6)-lipid IVA + CMP + H(+); an alpha-Kdo-(2->6)-lipid IVA + CMP-3-deoxy-beta-D-manno-octulosonate = an alpha-Kdo-(2->4)-alpha-Kdo-(2->6)-lipid IVA + CMP + H(+)
- LpxP, Palmitoleoyl-ACP: Kdo2-lipid-IV acyltransferase (COG1560; EC 2.3.1.242): O6P33_RS02645 (WP_269818701.1, 297 aa), O6P33_RS06560 (WP_269819395.1, 306 aa)
  (9Z)-hexadecenoyl-[ACP] + alpha-Kdo-(2->4)-alpha-Kdo-(2->6)-lipid IVA (E. coli) = (9Z)-hexadecenoyl-(Kdo)2-lipid IVA (E. coli) + holo-[ACP]

Pathway or system: Lipid A biosynthesis.
